Organism: Arabidopsis thaliana
Source: MapMan bin assignment (MapMan store resource 532)

Genes assigned to this bin (2):
- ORC1A (origin recognition complex 1)
- ORC1B (origin of replication complex 1B)

MapMan bin: Cell division > DNA replication > preinitiation > origin recognition complex > component ORC1
Identifier: 13.1.1.1.1
Parent bin: Cell division > DNA replication > preinitiation > origin recognition complex
